IMP biosynthesis via salvage pathway in Clostridium oryzae

Class: Purine metabolism. Proteins placed by automatic annotation (unreviewed entries).

Sub-pathway: IMP from hypoxanthine
Step 1 of 1: hypoxanthine phosphoribosyltransferase (EC 2.4.2.8). Genes: hpt (CLORY_24620, A0A1V4INK6)
  IMP + diphosphate = hypoxanthine + 5-phospho-alpha-D-ribose 1-diphosphate [RHEA:17973]
  GMP + diphosphate = guanine + 5-phospho-alpha-D-ribose 1-diphosphate [RHEA:25424]
